Organism: Amycolatopsis japonica. Proteins placed by automatic annotation (unreviewed entries).

Other members. Genes: lspA (AJAP_03520, A0A075UM37), lspA (AJAP_11510, A0A075UM38)

Pathway: lipoprotein biosynthesis (signal peptide cleavage) (protein modification) in Amycolatopsis japonica.
